Serotonin biosynthesis in Drosophila albomicans

Class: Aromatic compound metabolism. Proteins placed by automatic annotation (unreviewed entries).

Sub-pathway: serotonin from L-tryptophan
Step 1 of 2: tryptophan 5-monooxygenase (EC 1.14.16.4). Genes: LOC117570781 (A0A6P8X902)
  (6R)-L-erythro-5,6,7,8-tetrahydrobiopterin + L-tryptophan + O2 = 5-hydroxy-L-tryptophan + (4aS,6R)-4a-hydroxy-L-erythro-5,6,7,8-tetrahydrobiopterin [RHEA:16709]
